Protein biosynthesis > translation initiation > Pre-Initiation Complex (PIC) module > eIF2 Met-tRNA binding factor activity > eIF2-GDP recycling complex (eIF2B) > component eIF2B-epsilon
Oryza sativa ssp. indica, MapMan bin assignment (PLAZA 5.0)

Identifier: 17.4.1.2.3.5
Parent bin: Protein biosynthesis > translation initiation > Pre-Initiation Complex (PIC) module > eIF2 Met-tRNA binding factor activity > eIF2-GDP recycling complex (eIF2B)

Genes assigned to this bin (1):
- OsR498G0204994100.01
